Coenzyme metabolism > chlorophyll metabolism > chlorophyll catabolism > chlorophyll dephytylase (CLD)
Pisum sativum, MapMan bin assignment (PLAZA 5.0)

Identifier: 7.13.2.2
Parent bin: Coenzyme metabolism > chlorophyll metabolism > chlorophyll catabolism

Genes assigned to this bin (1):
- Psat6g112920
